A KEGG organism pathway
Organism: Clostridium cochlearium (Prokaryotes > Bacteria > Clostridia > Clostridium)
Derived from the reference map by orthology, which does not show that the pathway is active here.

Reactions:
L-Aspartate => L-Asparagine. ATP + L-Aspartate + Ammonia <=> AMP + Diphosphate + L-Asparagine (R00483, EC 6.3.1.1). Catalysed by aspartate--ammonia ligase: asnA (SAMEA4530647_0641).
L-Asparagine => L-Aspartate. L-Asparagine + H2O <=> L-Aspartate + Ammonia (R00485, EC 3.5.1.1). Catalysed by L-asparaginase: ansA (SAMEA4530647_1619).
3-Cyano-L-alanine => gamma-Glutamyl-beta-cyanoalanine. 3-Cyano-L-alanine + L-Glutamate <=> gamma-Glutamyl-beta-cyanoalanine + H2O (R03970, EC 2.3.2.2). Catalysed by gamma-glutamyltranspeptidase / glutathione hydrolase: ggt (SAMEA4530647_0400).
3-Aminopropiononitrile => gamma-Glutamyl-beta-aminopropiononitrile. 3-Aminopropiononitrile + L-Glutamate <=> gamma-Glutamyl-beta-aminopropiononitrile + H2O (R03971, EC 2.3.2.2). Catalysed by gamma-glutamyltranspeptidase / glutathione hydrolase: ggt.

The pathway described above: Cyanoamino acid metabolism - Clostridium cochlearium
KEGG pathway ccoh00460
Class: Metabolism > Metabolism of other amino acids
